Pathway: Starch and sucrose metabolism - Fluviibacter phosphoraccumulans
KEGG pathway fpho00500
Organism: Fluviibacter phosphoraccumulans (Prokaryotes > Bacteria > Betaproteobacteria > Fluviibacter)
Derived from the reference map by orthology, which does not show that the pathway is active here.
Class: Metabolism > Carbohydrate metabolism

Reactions
D-Glucose 1-phosphate => UDP-glucose. UTP + D-Glucose 1-phosphate <=> Diphosphate + UDP-glucose (R00289, EC 2.7.7.9). Catalysed by UTP--glucose-1-phosphate uridylyltransferase: galU (SHINM1_011390).
D-Glucose 1-phosphate <=> D-Glucose 6-phosphate (R08639, EC 5.4.2.2). Catalysed by phosphomannomutase / phosphoglucomutase: pgm (SHINM1_015990).
D-Glucose 6-phosphate <=> D-Fructose 6-phosphate (R00771, EC 5.3.1.9). Catalysed by glucose-6-phosphate isomerase: pgi (SHINM1_001340).
D-Fructose => D-Fructose 6-phosphate. ATP + D-Fructose <=> ADP + D-Fructose 6-phosphate (R00760, EC 2.7.1.4). Catalysed by fructokinase: SHINM1_020050.

Compounds on the reference map, across all species
UDP-glucose; D-Glucose; D-Fructose 6-phosphate; Sucrose; D-Glucose 6-phosphate; D-Fructose; D-Glucose 1-phosphate; Cellobiose; Maltose; Isomaltose; Starch; Dextran; GDP-glucose; ADP-glucose; CDP-glucose; beta-D-Glucose 1-phosphate; alpha,alpha'-Trehalose 6-phosphate; Amylose; Dextrin; Cellulose; beta-D-Glucoside; 1,3-beta-D-Glucan; Cyclomaltodextrin; alpha,alpha-Trehalose; alpha-D-Glucose 1,6-bisphosphate; Levanbiose; Cellodextrin; Maltodextrin; Sucrose 6'-phosphate; Maltose 6'-phosphate; (2,1-beta-D-Fructosyl)n; 6-Phospho-beta-D-glucosyl-(1,4)-D-glucose; 3-Ketosucrose; Levan; 1-alpha-D-[(1->4)-alpha-D-Glucosyl](n-1)-alpha-D-glucopyranoside; Sucrose 6-phosphate; alpha-Maltose 1-phosphate

Related pathways
Glycolysis / Gluconeogenesis; Mycolic acid biosynthesis; Amino sugar and nucleotide sugar metabolism
